Organism: Trochodendron aralioides
Source: MapMan bin assignment (PLAZA 5.0)

Proton-translocating pyrophosphatase (3):
TAR676G0004, TAR626G1170, TAR362G1112

Proton-translocating pyrophosphatase (2):
TAR383G0005, TAR636G2928

MapMan bin: Solute transport > primary active transport > VHP PPase family
Identifier: 24.1.4
Parent bin: Solute transport > primary active transport
Child terms with annotated genes: Solute transport > primary active transport > VHP PPase family > proton-translocating pyrophosphatase (VHP1) (3); Solute transport > primary active transport > VHP PPase family > proton-translocating pyrophosphatase (VHP2) (2)
